Chlorocyclohexane and chlorobenzene degradation - Pleurocapsa sp. PCC 7327
KEGG pathway plp00361
Organism: Pleurocapsa sp. PCC 7327 (Prokaryotes > Bacteria > Cyanobacteriota > Pleurocapsa)
The steps and any description are KEGG's general ones. This genome's genes are matched to them by orthology.
Class: Metabolism > Xenobiotics biodegradation and metabolism

Reactions
  2,5-Dichloro-carboxymethylenebut-2-en-4-olide => 2,5-Dichloro-4-oxohex-2-enedioate. 2,5-Dichloro-carboxymethylenebut-2-en-4-olide + H2O <=> 2,5-Dichloro-4-oxohex-2-enedioate (R06835, EC 3.1.1.45). Catalysed by carboxymethylenebutenolidase: Ple7327_4455.
  Chloroacetic acid => Glycolate. Chloroacetic acid + H2O <=> Glycolate + Hydrochloric acid (R05287, EC 3.8.1.3). Catalysed by haloacetate dehalogenase: Ple7327_0075.
  cis-2-Chloro-4-carboxymethylenebut-2-en-1,4-olide => 2-Chloromaleylacetate. cis-2-Chloro-4-carboxymethylenebut-2-en-1,4-olide + H2O <=> 2-Chloromaleylacetate (R05511, EC 3.1.1.45). Catalysed by carboxymethylenebutenolidase: Ple7327_4455.
  trans-4-Carboxymethylenebut-2-en-4-olide => 2-Maleylacetate. trans-4-Carboxymethylenebut-2-en-4-olide + H2O <=> 2-Maleylacetate (R06838, EC 3.1.1.45). Catalysed by carboxymethylenebutenolidase: Ple7327_4455.
  cis-4-Carboxymethylenebut-2-en-4-olide => 2-Maleylacetate. cis-4-Carboxymethylenebut-2-en-4-olide + H2O <=> 2-Maleylacetate (R03893, EC 3.1.1.45). Catalysed by carboxymethylenebutenolidase: Ple7327_4455.
  Protoanemonin => cis-Acetylacrylate. Protoanemonin + H2O <=> cis-Acetylacrylate (R05510, EC 3.1.1.45). Catalysed by carboxymethylenebutenolidase: Ple7327_4455.
  2,3,5-Trichlorodienelactone => 2,3,5-Trichloromaleylacetate. 2,3,5-Trichlorodienelactone + H2O <=> 2,3,5-Trichloromaleylacetate (R09136, EC 3.1.1.45). Catalysed by carboxymethylenebutenolidase: Ple7327_4455.
